Peptidyl-diphthamide biosynthesis in Columba livia

Class: Protein modification. Proteins placed by automatic annotation (unreviewed entries).

Member: diphthine--ammonia ligase (EC 6.3.1.14). Genes: DPH6 (A306_00002066, A0A2I0MPS0)
  diphthine-[translation elongation factor 2] + NH4(+) + ATP = diphthamide-[translation elongation factor 2] + AMP + diphosphate + H(+) [RHEA:19753]
Member: 2-(3-amino-3-carboxypropyl)histidine synthase (EC 2.5.1.108). Genes: DPH1 (A306_00008481, A0A2I0M1N6)
  L-histidyl-[translation elongation factor 2] + S-adenosyl-L-methionine = 2-[(3S)-amino-3-carboxypropyl]-L-histidyl-[translation elongation factor 2] + S-methyl-5'-thioadenosine + H(+) [RHEA:36783]
Member: diphthine methyl ester synthase (EC 2.1.1.314). Genes: DPH5 (A306_00005750, A0A2I0MDS7)
  2-[(3S)-amino-3-carboxypropyl]-L-histidyl-[translation elongation factor 2] + 4 S-adenosyl-L-methionine = diphthine methyl ester-[translation elongation factor 2] + 4 S-adenosyl-L-homocysteine + 3 H(+) [RHEA:42652]
Other members. Genes: DPH2 (A306_00004089, A0A2I0MBS5)
